Organism: Synechococcus lacustris str. Tous. Proteins placed by automatic annotation (unreviewed entries).

Sub-pathway: L-leucine from 3-methyl-2-oxobutanoate
Step 1 of 4: 2-isopropylmalate synthase (EC 2.3.3.13). Genes: leuA (C7K08_11975, A0A2P7EBS7)
  3-methyl-2-oxobutanoate + acetyl-CoA + H2O = (2S)-2-isopropylmalate + CoA + H(+) [RHEA:21524]
Step 2 of 4: 3-isopropylmalate dehydratase (EC 4.2.1.33). Genes: leuC (C7K08_12895, A0A2P7EB79)
  (2R,3S)-3-isopropylmalate = (2S)-2-isopropylmalate [RHEA:32287]
Step 3 of 4: 3-isopropylmalate dehydrogenase (EC 1.1.1.85). Genes: leuB (C7K08_04415, A0A2P7EG13)
  (2R,3S)-3-isopropylmalate + NAD(+) = 4-methyl-2-oxopentanoate + CO2 + NADH [RHEA:32271]
Step 4 of 4: branched-chain-amino-acid transaminase (EC 2.6.1.42). Genes: ilvE (C7K08_06710, A0A2P7EET5)
  L-isoleucine + 2-oxoglutarate = (S)-3-methyl-2-oxopentanoate + L-glutamate [RHEA:24801]
  L-leucine + 2-oxoglutarate = 4-methyl-2-oxopentanoate + L-glutamate [RHEA:18321]
  L-valine + 2-oxoglutarate = 3-methyl-2-oxobutanoate + L-glutamate [RHEA:24813]

Pathway: L-leucine biosynthesis (amino-acid biosynthesis) in Synechococcus lacustris str. Tous.
